Lipid metabolism > glycerolipid biosynthesis > phosphatidate > lyso-glycerophospholipid acyltransferase
Pisum sativum, MapMan bin assignment (PLAZA 5.0)

Identifier: 5.2.1.5
Parent bin: Lipid metabolism > glycerolipid biosynthesis > phosphatidate

Genes assigned to this bin (1):
- Psat4g106840
